Polyketide sugar unit biosynthesis - Pseudomonas danubii JDS02PS016
KEGG pathway pdan00523
Organism: Pseudomonas danubii JDS02PS016
Derived from the reference map by orthology, which does not show that the pathway is active here.
Only part of this genome's gene assignments is listed here.
Class: Metabolism > Metabolism of terpenoids and polyketides

## Reactions
- dTDP-glucose => dTDP-4-oxo-6-deoxy-D-glucose. dTDP-glucose <=> dTDP-4-oxo-6-deoxy-D-glucose + H2O (R06513, EC 4.2.1.46). Catalysed by dTDP-glucose 4,6-dehydratase: rfbB (PFZ56_07390).
